7,8-dihydroneopterin triphosphate biosynthesis in Octadecabacter temperatus

Class: Cofactor biosynthesis. Proteins placed by automatic annotation (unreviewed entries).

Sub-pathway: 7,8-dihydroneopterin triphosphate from GTP
Step 1 of 1: GTP cyclohydrolase I (EC 3.5.4.16). Genes: folE2 (OSB_09600, A0A0K0Y3H3)
  GTP + H2O = 7,8-dihydroneopterin 3'-triphosphate + formate + H(+) [RHEA:17473]
